Carbohydrate-active enzymes of one genome, by CAZy family (locus or protein name [GenBank protein]).
Glycoside Hydrolases (GH) in 12 proteins; GlycosylTransferases (GT) in 24 proteins; Carbohydrate Esterases (CE) in 4 proteins; Carbohydrate-Binding Modules (CBM) in 8 proteins

GH3
  OBV_46470 [BAL01846.1]
GH13
  OBV_46350 [BAL01834.1]
GH18
  OBV_17420 (fragment) [BAK98940.1]
  OBV_35240 [BAL00723.1]
GH24
  OBV_20240 [BAK99222.1]
GH25
  OBV_21140 [BAK99312.1]
GH33
  OBV_34470 [BAL00646.1]
GH77
  OBV_37540 (MalQ) [BAL00953.1]
GH190
  OBV_12130 [BAK98411.1]
GHnc
  OBV_22940 [BAK99492.1]
GT1
  OBV_03460 [BAK97544.1]
  OBV_27240 [BAK99922.1]
GT2
  OBV_20630 [BAK99261.1]
  OBV_33820 [BAL00581.1]
GT2+GT4
  OBV_05440 [BAK97742.1]
GT4
  OBV_10380 (DgS) [BAK98236.1]
  OBV_10400 (MgS) [BAK98238.1]
  OBV_12030 [BAK98401.1]
  OBV_29710 [BAL00170.1]
  OBV_05400 [BAK97738.1]
  OBV_26700 [BAK99868.1]
GT5
  OBV_36010 (GlgA) [BAL00800.1]
GT26
  OBV_21420 [BAK99340.1]
GT28
  OBV_14120 (MurG) [BAK98610.1]
GT35
  OBV_36000 (GlgP) [BAL00799.1]
GT51
  OBV_21520 [BAK99350.1]
GT119
  OBV_14110 (SpovE) [BAK98609.1]
  OBV_29500 [BAL00149.1]
  OBV_13010 [BAK98499.1]
GT121
  OBV_33810 [BAL00580.1]
GTnc
  OBV_12040 [BAK98402.1]
  OBV_39270 [BAL01126.1]
  OBV_39250 [BAL01124.1]
CE4
  OBV_16970 [BAK98895.1]
  OBV_13810 [BAK98579.1]
  OBV_17340 [BAK98932.1]
CE9
  OBV_43480 [BAL01547.1]
CBM48+GH13
  OBV_36040 (GlgB) [BAL00803.1]
CBM50
  OBV_18940 [BAK99092.1]
  OBV_02470 [BAK97445.1]
  OBV_20140 [BAK99212.1]
  OBV_26260 [BAK99824.1]
  OBV_40530 [BAL01252.1]
CBM50+CBM50+CBM50+CBM50+CBM50+CBM50+CBM50
  OBV_17830 [BAK98981.1]
CBM50+CBM50+GH18
  OBV_18670 (fragment) [BAK99065.1]

The entry described above is Oscillibacter valericigenes Sjm18-20.